# Terpenoid backbone biosynthesis - Muntiacus reevesi (Reeves' muntjac)
KEGG pathway mree00900
Organism: Muntiacus reevesi (Reeves' muntjac) (Eukaryotes > Animals > Mammals > Artiodactyla)
Projected from a reference pathway through KEGG orthologs, so not all of it need apply to this organism.
Class: Metabolism > Metabolism of terpenoids and polyketides

[C5 isoprenoid biosynthesis, mevalonate pathway (module M00095, complete in this genome)]
(1) Acetyl-CoA <=> Acetoacetyl-CoA. 2 Acetyl-CoA <=> CoA + Acetoacetyl-CoA (R00238, EC 2.3.1.9). Catalysed by acetyl-CoA C-acetyltransferase: ACAT2 (136165092), ACAT1 (136174257).
(2) Acetoacetyl-CoA + Acetyl-CoA => (S)-3-Hydroxy-3-methylglutaryl-CoA. (S)-3-Hydroxy-3-methylglutaryl-CoA + CoA <=> Acetyl-CoA + H2O + Acetoacetyl-CoA (R01978, EC 2.3.3.10). Catalysed by hydroxymethylglutaryl-CoA synthase: HMGCS1 (136146457), HMGCS2 (136162613).
(3) (S)-3-Hydroxy-3-methylglutaryl-CoA => (R)-Mevalonate. (R)-Mevalonate + CoA + 2 NADP+ <=> (S)-3-Hydroxy-3-methylglutaryl-CoA + 2 NADPH + 2 H+ (R02082, EC 1.1.1.34). Catalysed by hydroxymethylglutaryl-CoA reductase (NADPH): HMGCR (136171846).
(4) (R)-Mevalonate => (R)-5-Phosphomevalonate. ATP + (R)-Mevalonate <=> ADP + (R)-5-Phosphomevalonate (R02245, EC 2.7.1.36). Catalysed by mevalonate kinase: MVK (136145585).
(5) (R)-5-Phosphomevalonate => (R)-5-Diphosphomevalonate. ATP + (R)-5-Phosphomevalonate <=> ADP + (R)-5-Diphosphomevalonate (R03245, EC 2.7.4.2). Catalysed by phosphomevalonate kinase: PMVK (136145070).
(6) (R)-5-Diphosphomevalonate => Isopentenyl diphosphate. ATP + (R)-5-Diphosphomevalonate <=> ADP + Orthophosphate + Isopentenyl diphosphate + CO2 (R01121, EC 4.1.1.33). Catalysed by diphosphomevalonate decarboxylase: MVD (136158649).
(7) Isopentenyl diphosphate <=> Dimethylallyl diphosphate (R01123, EC 5.3.3.2). Catalysed by isopentenyl-diphosphate Delta-isomerase: IDI1 (136159336).

[C10-C20 isoprenoid biosynthesis, non-plant eukaryotes (module M00367, complete in this genome)]
(1) Dimethylallyl diphosphate + Isopentenyl diphosphate => Geranyl diphosphate. Dimethylallyl diphosphate + Isopentenyl diphosphate <=> Diphosphate + Geranyl diphosphate (R01658, EC 2.5.1.1). Catalysed by farnesyl diphosphate synthase: FDPS (136144689); geranylgeranyl diphosphate synthase, type III: GGPS1 (136159739).
(2) Geranyl diphosphate + Isopentenyl diphosphate => trans,trans-Farnesyl diphosphate. Geranyl diphosphate + Isopentenyl diphosphate <=> Diphosphate + trans,trans-Farnesyl diphosphate (R02003, EC 2.5.1.10). Catalysed by farnesyl diphosphate synthase: FDPS; geranylgeranyl diphosphate synthase, type III: GGPS1.
(3) trans,trans-Farnesyl diphosphate + Isopentenyl diphosphate => Geranylgeranyl diphosphate. trans,trans-Farnesyl diphosphate + Isopentenyl diphosphate <=> Diphosphate + Geranylgeranyl diphosphate (R02061, EC 2.5.1.29). Catalysed by geranylgeranyl diphosphate synthase, type III: GGPS1.

[Further reactions]
trans,trans-Farnesyl diphosphate => ditrans,polycis-Polyprenyl diphosphate. trans,trans-Farnesyl diphosphate + n Isopentenyl diphosphate <=> ditrans,polycis-Polyprenyl diphosphate + n Diphosphate (R05556, EC 2.5.1.87). Catalysed by ditrans,polycis-polyprenyl diphosphate synthase: DHDDS (136164738); dehydrodolichyl diphosphate syntase complex subunit NUS1: NUS1 (136150752).
trans,trans-Farnesyl diphosphate => all-trans-Decaprenyl diphosphate. trans,trans-Farnesyl diphosphate + 7 Isopentenyl diphosphate <=> all-trans-Decaprenyl diphosphate + 7 Diphosphate (R09249, EC 2.5.1.91). Catalysed by decaprenyl-diphosphate synthase subunit 1: PDSS1 (136159153); decaprenyl-diphosphate synthase subunit 2: PDSS2 (136150672).
trans,trans-Farnesyl diphosphate => S-Farnesyl protein. trans,trans-Farnesyl diphosphate + Protein-cysteine <=> S-Farnesyl protein + Diphosphate (R09844, EC 2.5.1.58). Catalysed by protein farnesyltransferase subunit beta: FNTB (136172148); protein farnesyltransferase/geranylgeranyltransferase type-1 subunit alpha: FNTA (136176562).
S-Farnesyl protein => Protein C-terminal S-farnesyl-L-cysteine. S-Farnesyl protein + H2O <=> Protein C-terminal S-farnesyl-L-cysteine + Peptide (R09845, EC 3.4.24.84). Catalysed by STE24 endopeptidase: ZMPSTE24 (136153608).
Protein C-terminal S-farnesyl-L-cysteine => Protein C-terminal S-farnesyl-L-cysteine methyl ester. S-Adenosyl-L-methionine + Protein C-terminal S-farnesyl-L-cysteine <=> S-Adenosyl-L-homocysteine + Protein C-terminal S-farnesyl-L-cysteine methyl ester (R04496, EC 2.1.1.100). Catalysed by protein-S-isoprenylcysteine O-methyltransferase: ICMT (136168431).
Farnesylcysteine => 2-trans,6-trans-Farnesal. Farnesylcysteine + Oxygen + H2O <=> 2-trans,6-trans-Farnesal + L-Cysteine + Hydrogen peroxide (R09562, EC 1.8.3.5, 1.8.3.6). Catalysed by prenylcysteine oxidase / farnesylcysteine lyase: PCYOX1 (136164182).

[Modules complete in this genome]
C10-C20 isoprenoid biosynthesis, non-plant eukaryotes (M00367)
C5 isoprenoid biosynthesis, mevalonate pathway (M00095)
